GRMZM2G124540 targets
Zea mays, PlantRegMap

Family: G2-like
Method: promoter motif matches that lie in conserved elements or pass the FunTFBS conservation filter

Targets with a functional binding site (FunTFBS) (16):
AC204212.4_FG001, GRMZM2G022229, GRMZM2G023422, GRMZM2G055782, GRMZM2G069880, GRMZM2G099324, GRMZM2G130034, GRMZM2G130095, GRMZM2G160062, GRMZM2G165601, GRMZM2G168690, GRMZM2G174240, GRMZM2G309747, GRMZM5G800014, GRMZM5G876898, MIR159e

Targets with a motif in a conserved element (67):
AC177936.6_FG008, AC191360.3_FG004, AC198995.3_FG003, AC202439.3_FG006, GRMZM2G001304, GRMZM2G015399, GRMZM2G015568, GRMZM2G017991, GRMZM2G020791, GRMZM2G024948, GRMZM2G026396, GRMZM2G030673, GRMZM2G037955, GRMZM2G040397, GRMZM2G046231, GRMZM2G046933, GRMZM2G050172, GRMZM2G053170, GRMZM2G054678, GRMZM2G059740, GRMZM2G060554, GRMZM2G074314, GRMZM2G079883, GRMZM2G082026, GRMZM2G102059,
GRMZM2G105004, GRMZM2G107003, GRMZM2G123212, GRMZM2G140408, GRMZM2G142918, GRMZM2G146446, GRMZM2G148495, GRMZM2G148536, GRMZM2G155073, GRMZM2G158809, GRMZM2G162250, GRMZM2G165007, GRMZM2G168002, GRMZM2G173826, GRMZM2G302601, GRMZM2G311182, GRMZM2G327295, GRMZM2G331911, GRMZM2G335564, GRMZM2G354804, GRMZM2G359322, GRMZM2G368388, GRMZM2G371620, GRMZM2G390076, GRMZM2G399644,
GRMZM2G427444, GRMZM2G440005, GRMZM2G455124, GRMZM2G457201, GRMZM2G460090, GRMZM2G482946, GRMZM5G804358, GRMZM5G814159, GRMZM5G828466, GRMZM5G843389, GRMZM5G854884, GRMZM5G868471, GRMZM5G871928, GRMZM5G878913, GRMZM5G883741, GRMZM5G892522, MIR162
